A KEGG organism pathway
Organism: Paenibacillus dendritiformis (Prokaryotes > Bacteria > Bacilli > Paenibacillus)
Genes are placed on KEGG's reference pathway by orthology. The organism may not use every step.
Only part of this genome's gene assignments is listed here.

[Reactions]
5-Oxoproline => L-Glutamate. ATP + 5-Oxoproline + 2 H2O <=> ADP + Orthophosphate + L-Glutamate (R00251, EC 3.5.2.9). Catalysed by 5-oxoprolinase (ATP-hydrolysing) subunit A: pxpA (QJQ58_13395).
Glutathione => Glutathione disulfide. Hydrogen peroxide + 2 Glutathione <=> Glutathione disulfide + 2 H2O (R00274, EC 1.11.1.9). Catalysed by glutathione peroxidase: QJQ58_26710.
Cys-Gly => Glycine + L-Cysteine. Cys-Gly + H2O <=> L-Cysteine + Glycine (R00899, EC 3.4.11.1). Catalysed by leucyl aminopeptidase: QJQ58_10790, QJQ58_29545.
R-S-Cysteinylglycine => S-Substituted L-cysteine + Glycine. R-S-Cysteinylglycine + H2O <=> S-Substituted L-cysteine + Glycine (R04951, EC 3.4.11.1). Catalysed by leucyl aminopeptidase: QJQ58_10790, QJQ58_29545.
NADP+ => NADPH. Isocitrate + NADP+ <=> 2-Oxoglutarate + CO2 + NADPH + H+ (R00267, EC 1.1.1.42). Catalysed by isocitrate dehydrogenase: icd (QJQ58_00690).
NADP+ => NADPH. 6-Phospho-D-gluconate + NADP+ <=> D-Ribulose 5-phosphate + CO2 + NADPH + H+ (R01528, EC 1.1.1.44). Catalysed by 6-phosphogluconate dehydrogenase: gnd (QJQ58_05200), gndA (QJQ58_12430).
NADP+ => NADPH. beta-D-Glucose 6-phosphate + NADP+ <=> D-Glucono-1,5-lactone 6-phosphate + NADPH + H+ (R02736, EC 1.1.1.363, 1.1.1.49). Catalysed by glucose-6-phosphate 1-dehydrogenase: zwf (QJQ58_10035), zwf (QJQ58_16245).
Putrescine => Spermidine. S-Adenosylmethioninamine + Putrescine <=> 5'-Methylthioadenosine + Spermidine (R01920, EC 2.5.1.16). Catalysed by spermidine synthase: speE (QJQ58_22050).
Cadaverine => Aminopropylcadaverine. S-Adenosylmethioninamine + Cadaverine <=> 5'-Methylthioadenosine + Aminopropylcadaverine (R08359, EC 2.5.1.16). Catalysed by spermidine synthase: speE.

Name of this pathway: Glutathione metabolism - Paenibacillus dendritiformis
KEGG pathway pdy00480
Class: Metabolism > Metabolism of other amino acids
